Organism: Beta vulgaris
Source: MapMan bin assignment (PLAZA 5.0)

Genes assigned to this bin (1):
- EL10Ac4g09472

MapMan bin: Photosynthesis > photophosphorylation > photosystem II > photosynthetic acclimation > non-photochemical quenching (NPQ) > qH-type antenna quenching > NPQ-regulatory protein (SOQ1)
Identifier: 1.1.1.5.3.2.2
Parent bin: Photosynthesis > photophosphorylation > photosystem II > photosynthetic acclimation > non-photochemical quenching (NPQ) > qH-type antenna quenching
